DNA replication in Melaminivora alkalimesophila

Class: Genetic information processing. Proteins placed by automatic annotation (unreviewed entries).

Member: ribonucleoside-diphosphate reductase (EC 1.17.4.1). Genes: DFR36_102289 (A0A317RDR3), DFR36_102288 (A0A317RE79)
  a 2'-deoxyribonucleoside 5'-diphosphate + [thioredoxin]-disulfide + H2O = a ribonucleoside 5'-diphosphate + [thioredoxin]-dithiol [RHEA:23252]
